L-methionine biosynthesis via de novo pathway in Gossypium tomentosum

Class: Amino-acid biosynthesis. Proteins placed by automatic annotation (unreviewed entries).

Sub-pathway: L-homoserine from L-aspartate
Step 1 of 3: aspartate kinase (EC 2.7.2.4). Genes: ES332_D09G000500v1 (A0A5D2JDH0), ES332_D07G281700v1 (A0A5D2KC44), ES332_A09G001100v1 (A0A5D2NWG4), ES332_A07G269700v1 (A0A5D2PXL5)
  L-aspartate + ATP = 4-phospho-L-aspartate + ADP [RHEA:23776]
Step 1 of 3: aspartate kinase (EC 2.7.2.4); homoserine dehydrogenase (EC 1.1.1.3). Genes: ES332_D08G287100v1 (A0A5D2K0W0), ES332_A08G272000v1 (A0A5D2PKD7)
  L-aspartate + ATP = 4-phospho-L-aspartate + ADP [RHEA:23776]
  L-homoserine + NADP(+) = L-aspartate 4-semialdehyde + NADPH + H(+) [RHEA:15761]
Step 2 of 3: aspartate-semialdehyde dehydrogenase (EC 1.2.1.11). Genes: ES332_D13G029200v1 (A0A5D2HS35), ES332_D12G186700v1 (A0A5D2ICC5), ES332_A13G029400v1 (A0A5D2MFZ7), ES332_A12G179000v1 (A0A5D2MZ87)
  L-aspartate 4-semialdehyde + phosphate + NADP(+) = 4-phospho-L-aspartate + NADPH + H(+) [RHEA:24284]
Step 3 of 3: homoserine dehydrogenase (EC 1.1.1.3). Genes: ES332_D03G165100v1 (A0A5D2LRV5), ES332_A03G049000v1 (A0A5D2R472)
  L-homoserine + NADP(+) = L-aspartate 4-semialdehyde + NADPH + H(+) [RHEA:15761]

Sub-pathway: L-methionine from L-homocysteine (MetE route)
Step 1 of 1: 5-methyltetrahydropteroyltriglutamate--homocysteine S-methyltransferase (EC 2.1.1.14). Genes: ES332_1Z024900v1 (A0A5C7J0Y3), ES332_D13G204200v1 (A0A5D2HZG5), ES332_D11G277500v1 (A0A5D2IT66), ES332_D11G375400v1 (A0A5D2IXY4), ES332_D08G271000v1 (A0A5D2JZX8), ES332_D07G133600v1 (A0A5D2K6G2), ES332_A13G121200v1 (A0A5D2MJA5), ES332_A13G195900v1 (A0A5D2MMH0), ES332_A11G265200v1 (A0A5D2NH00), ES332_A11G359600v1 (A0A5D2NJ22), ES332_A08G255800v1 (A0A5D2PNI3), ES332_A07G134100v1 (A0A5D2PSK5)
  5-methyltetrahydropteroyltri-L-glutamate + L-homocysteine = tetrahydropteroyltri-L-glutamate + L-methionine [RHEA:21196]
